Gluconeogenesis in Micromonospora parathelypteridis

Class: Carbohydrate biosynthesis. Proteins placed by automatic annotation (unreviewed entries).

Member: phosphoenolpyruvate carboxykinase (GTP) (EC 4.1.1.32). Genes: pckG (HNR20_003599, A0A840VZ04)
  oxaloacetate + GTP = phosphoenolpyruvate + GDP + CO2 [RHEA:10388]
Member: fructose-bisphosphatase (EC 3.1.3.11). Genes: HNR20_003614 (A0A840W4G5)
  beta-D-fructose 1,6-bisphosphate + H2O = beta-D-fructose 6-phosphate + phosphate [RHEA:11064]
Member: triose-phosphate isomerase (EC 5.3.1.1). Genes: tpiA (HNR20_000958, A0A840VHV3)
  D-glyceraldehyde 3-phosphate = dihydroxyacetone phosphate [RHEA:18585]
